L-arginine degradation via ADI pathway in Streptomyces cinnamoneus

Class: Amino-acid degradation. Proteins placed by automatic annotation (unreviewed entries).

Sub-pathway: carbamoyl phosphate from L-arginine
Step 1 of 2: arginine deiminase (EC 3.5.3.6). Genes: arcA (BLA24_31295, A0A2G1X9Q3)
  L-arginine + H2O = L-citrulline + NH4(+) [RHEA:19597]
